Pathway: Human T-cell leukemia virus 1 infection - Castor canadensis (American beaver)
KEGG pathway ccan05166
Organism: Castor canadensis (American beaver) (Eukaryotes > Animals > Mammals > Rodents)
Derived from the reference map by orthology, which does not show that the pathway is active here.
Class: Human Diseases > Infectious disease: viral

Interactions and regulation (reference wiring, genes placed by orthology):
- Myc induces expression of Ccnd2/109688461 [CCND2].
- Itgal/Itgb2/109702039 [ITGB2] binds Icam1.
- Icam1 activates Hras/Kras/Nras.
- Hras/Kras/Nras activates Map2k1/Map2k2.
- Map2k1/Map2k2 activates Mapk3/Mapk1.
- Icam1 binds Itgal/Itgb2/109702039 [ITGB2].
- Calr/109684269 [CALR] indirectly activates Calcium cation.
- Calcium cation activates Ppp3cc group (Ppp3cc, Ppp3cb, Ppp3ca, Ppp3r1, Ppp3r2).
- Ppp3cc group activates Nfatc1 group (Nfatc1, Nfatc2, Nfatc3, Nfatc4) by dephosphorylation.
- Nfatc1 group induces expression of Il2.
- Canx indirectly activates Calcium cation.
- Il2rb/Il2rg activates Jak1/Jak3.
- Jak1/Jak3 activates Stat5a/Stat5b by phosphorylation.
- Stat5a/Stat5b induces expression of Il2.
- B2m binds 109687279 [MHC1] group (109687279 [MHC1], 109687282 [MHC1], 109687284 [MHC1], 109687287 [MHC1], 109690375 [MHC1], 109690377 [MHC1], 109700906 [MHC1]).
- Fdps indirectly activates Hras/Kras/Nras.
- Cdkn2b inhibits the complex of Cdk4 + Ccnd1 group (Ccnd1, Ccnd2, Ccnd3, 109688461 [CCND2]).
- The complex of Cdk4 + Ccnd1 group phosphorylates Rb1.
- Rb1 dissociates from E2f1 group (E2f1, E2f2, E2f3, 109693815 [transcription factor E2F2]).
- Mad1l1/109675345 [MAD1] activates the complex of Bub1b + 109676406 [MAD2]/109703185 [MAD2] + Bub3.
- 109676406 [MAD2]/109703185 [MAD2] inhibits Cdc20.
- Bub1b inhibits Jun.
- Jun induces expression of Mmp7.
- Anapc1 group (Anapc1, Anapc2, Cdc27, Anapc4, Anapc5, Cdc16, Anapc7, Cdc23, Anapc10, Anapc11, Cdc26, Anapc13, Anapc15, Anapc16) inhibits Pttg1 and Ccnb2 by ubiquitination.
- Pttg1 inhibits Espl1.
- Atr activates Chek1/Chek2 by phosphorylation.
- Chek1/Chek2 activates Tp53 by phosphorylation.
- Tp53 induces expression of Cdkn1a.
- Cdkn1a inhibits the complex of Ccna1 group (Ccna1, Ccna2, Ccne1, Ccne2) + Cdk2.
- The complex of Ccna1 group + Cdk2 phosphorylates Rb1.
- 109701107 [CDKN2A] inhibits the complex of Cdk4 + Ccnd1 group.
- Tnf activates Tnfrsf1a.
- Tnfrsf1a indirectly activates Map3k1 and Map3k3.
- Map3k3 activates the complex of Ikbkb + Ikbkg + Chuk by phosphorylation.
- The complex of Ikbkb + Ikbkg + Chuk phosphorylates Nfkbia.
- Nfkbia dissociates from Nfkb1/Rela.
- Nfkb1/Rela induces expression of Il2, Il2ra, Il15, Il15ra, Il6, Csf2, Lta, Bcl2l1 and Xiap.
- Map3k1 activates Map2k4 by phosphorylation.
- Map2k4 activates Mapk9/Mapk8/Mapk10 by phosphorylation.
- Mapk9/Mapk8/Mapk10 activates Jun by phosphorylation.
- Il1r1/Il1r2 indirectly activates Map3k3.
- Pik3r3 group (Pik3r3, Pik3r1, Pik3cd, Pik3ca, 109682554 [PIK3R1_2_3]) activates Phosphatidylinositol-3,4,5-trisphosphate.
- Phosphatidylinositol-3,4,5-trisphosphate activates Akt3/Akt2/Akt1.
- Akt3/Akt2/Akt1 indirectly activates Jun and the complex of Ikbkb + Ikbkg + Chuk.
- Dlg1 activates Pten/109689441 [PTEN].
- Pten/109689441 [PTEN] inhibits Phosphatidylinositol-3,4,5-trisphosphate.
- Cd3d/Cd3e/Cd3g indirectly activates Map3k3.
- Ltbr indirectly activates Map3k14.
- Map3k14 activates Chuk by phosphorylation.
- Chuk activates Relb/Nfkb2.
- Relb/Nfkb2 induces expression of Il2, Il2ra, Il15, Il15ra, Il6, Csf2, Lta, Bcl2l1 and Xiap.
- Cd40 indirectly activates Map3k14.
- Tnfrsf13c indirectly activates Map3k14.
- Ikbkg activates Chuk.
- Tgfb1/Tgfb2/Tgfb3 activates Tgfbr1/Tgfbr2.
- Tgfbr1/Tgfbr2 activates Smad2/Smad3 by phosphorylation.
- Adcy1 group (Adcy1, Adcy2, Adcy3, Adcy4, Adcy5, Adcy6, Adcy7, Adcy8, 109681681 [ADCY9], 109681696 [ADCY9]) activates 3',5'-Cyclic AMP.
- 3',5'-Cyclic AMP activates Prkaca/Prkacb/109688701 [PKA].
- Prkaca/Prkacb/109688701 [PKA] activates Creb1 group (Creb1, Creb3l3, Creb3l4, Creb3l1, Creb3, Creb3l2, Atf2, Atf4, Atf6b, 109676751 [CREB5]) by phosphorylation.
- Creb1 group induces expression of Ccnd1.
- Nfyb/109686440 [NFYB] induces expression of 109674664 [MHC2] group (109674664 [MHC2], 109674665 [MHC2], 109674702 [MHC2], 109674703 [MHC2], 109685982 [MHC2], 109686673 [MHC2], 109686675 [MHC2], 109686676 [MHC2], 109686704 [MHC2], 109686705 [MHC2], 109695178 [MHC2], 109695186 [MHC2], 109695196 [MHC2]).
- The complex of Srf + Elk4 group (Elk4, Elk1, Spi1, Ets1, Ets2) induces expression of Fos, Egr1, Fosl1 and Egr2.
- Tcf3 induces expression of Polb, Lck, Bax and Cdkn2c.
- Myc induces expression of Tert.

Genes:
- Fdps (109688018): farnesyl pyrophosphate synthase isoform X1 [K00787; EC 2.5.1.1, 2.5.1.10]
- Pik3cd (109681900): phosphatidylinositol 4,5-bisphosphate 3-kinase catalytic subunit delta isoform isoform X1 [K00922; EC 2.7.1.153]
- Pik3ca (109689664): phosphatidylinositol 4,5-bisphosphate 3-kinase catalytic subunit alpha isoform isoform X1 [K00922; EC 2.7.1.153]
- Pten (109689440): phosphatidylinositol 3,4,5-trisphosphate 3-phosphatase and dual-specificity protein phosphatase PTEN [K01110; EC 3.1.3.16, 3.1.3.48, 3.1.3.67]
- 109689441: uncharacterized protein LOC109689441 [K01110; EC 3.1.3.16, 3.1.3.48, 3.1.3.67]
- Mmp7 (109689246): matrilysin [K01397; EC 3.4.24.23]
- Cdk4 (109686224): cyclin-dependent kinase 4 [K02089; EC 2.7.11.22]
- Bax (109682703): apoptosis regulator BAX [K02159]
- Bub3 (109691643): mitotic checkpoint protein BUB3 isoform X1 [K02180]
- Cdk2 (109698572): cyclin-dependent kinase 2 isoform X1 [K02206; EC 2.7.11.22]
- Chek1 (109700303): serine/threonine-protein kinase Chk1 [K02216; EC 2.7.11.1]
- Polb (109696397): DNA polymerase beta isoform X1 [K02330; EC 2.7.7.7, 4.2.99.-]
- Espl1 (109684045): separin [K02365; EC 3.4.22.49]
- 109676406: mitotic spindle assembly checkpoint protein MAD2 [K02537]
- 109703185: mitotic spindle assembly checkpoint protein MAD2 [K02537]
- Nfkb1 (109682963): nuclear factor NF-kappa-B p105 subunit [K02580]
- Pik3r3 (109682432): phosphatidylinositol 3-kinase regulatory subunit gamma [K02649]
- 109682554: phosphatidylinositol 3-kinase regulatory subunit beta [K02649]
- Pik3r1 (109694666): phosphatidylinositol 3-kinase regulatory subunit alpha isoform X1 [K02649]
- Ets1 (109699402): C-ets-1 [K02678]
- Hras (109698042): GTPase HRas isoform X1 [K02833]
- Tbpl1 (109697941): TATA box-binding protein-like protein 1 [K03120]
- Tbpl2 (109698475): TATA box-binding protein-like protein 2 [K03120]
- Tbp (109700768): TATA-box-binding protein [K03120]
- 109702231: TATA box-binding protein-like protein 2 [K03120]
- Tnf (109690391): tumor necrosis factor isoform X1 [K03156]
- Tnfrsf1a (109682791): tumor necrosis factor receptor superfamily member 1A [K03158]
- Ltbr (109682793): LOW QUALITY PROTEIN: tumor necrosis factor receptor superfamily member 3 [K03159]
- Cd40 (109689299): tumor necrosis factor receptor superfamily member 5 isoform X1 [K03160]
- Anapc1 (109688690): anaphase-promoting complex subunit 1 isoform X1 [K03348]
- Anapc2 (109687389): anaphase-promoting complex subunit 2 isoform X1 [K03349]
- Cdc27 (109696587): cell division cycle protein 27 homolog [K03350]
- Anapc4 (109682631): anaphase-promoting complex subunit 4 [K03351]
- Anapc5 (109681430): anaphase-promoting complex subunit 5 isoform X1 [K03352]
- Cdc16 (109686942): cell division cycle protein 16 homolog isoform X1 [K03353]
- Anapc7 (109681732): anaphase-promoting complex subunit 7 [K03354]
- Cdc23 (109700177): cell division cycle protein 23 homolog [K03355]
- Anapc10 (109688748): anaphase-promoting complex subunit 10 isoform X1 [K03357]
- Anapc11 (109702991): anaphase-promoting complex subunit 11 [K03358]
- Cdc26 (109684110): anaphase-promoting complex subunit CDC26 [K03359]
- Cdc20 (109694044): cell division cycle protein 20 homolog [K03363]
- Prkaca (109681298): cAMP-dependent protein kinase catalytic subunit alpha [K04345; EC 2.7.11.11]
- 109688701: cAMP-dependent protein kinase catalytic subunit beta [K04345; EC 2.7.11.11]
- Prkacb (109688706): cAMP-dependent protein kinase catalytic subunit beta-like [K04345; EC 2.7.11.11]
- Ppp3cc (109681777): LOW QUALITY PROTEIN: serine/threonine-protein phosphatase 2B catalytic subunit gamma isoform [K04348; EC 3.1.3.16]
- Ppp3cb (109682626): serine/threonine-protein phosphatase 2B catalytic subunit beta isoform isoform X1 [K04348; EC 3.1.3.16]
- Ppp3ca (109688186): LOW QUALITY PROTEIN: serine\/threonine-protein phosphatase 2B catalytic subunit alpha isoform-like [K04348; EC 3.1.3.16]
- Map2k1 (109687824): dual specificity mitogen-activated protein kinase kinase 1 isoform X1 [K04368; EC 2.7.12.2]
- Map2k2 (109687808): dual specificity mitogen-activated protein kinase kinase 2 isoform X1 [K04369; EC 2.7.12.2]
- Mapk3 (109683259): mitogen-activated protein kinase 3 [K04371; EC 2.7.11.24]
- Mapk1 (109684381): mitogen-activated protein kinase 1 isoform X1 [K04371; EC 2.7.11.24]
- Atf4 (109693025): cyclic AMP-dependent transcription factor ATF-4 [K04374]
- Elk1 (109696675): ETS domain-containing protein Elk-1 isoform X1 [K04375]
- Elk4 (109695078): ETS domain-containing protein Elk-4 [K04376]
- Myc (109699943): myc proto-oncogene protein [K04377]
- Srf (109682143): serum response factor isoform X1 [K04378]
- Fos (109694000): proto-oncogene c-Fos [K04379]
- Il1r1 (109682273): interleukin-1 receptor type 1 isoform X1 [K04386]
- Il1r2 (109682276): interleukin-1 receptor type 2 [K04387]
- Tgfbr2 (109681522): TGF-beta receptor type-2 [K04388; EC 2.7.11.30]
- Map3k1 (109695531): LOW QUALITY PROTEIN: mitogen-activated protein kinase kinase kinase 1 [K04416; EC 2.7.11.25]
- Map3k3 (109703189): mitogen-activated protein kinase kinase kinase 3 isoform X1 [K04421; EC 2.7.11.25]
- Map2k4 (109693003): dual specificity mitogen-activated protein kinase kinase 4 isoform X1 [K04430; EC 2.7.12.2]
- Mapk9 (109686728): mitogen-activated protein kinase 9 isoform X1 [K04440; EC 2.7.11.24]
- Mapk8 (109686738): mitogen-activated protein kinase 8 isoform X1 [K04440; EC 2.7.11.24]
- Mapk10 (109703004): mitogen-activated protein kinase 10-like [K04440; EC 2.7.11.24]
- Nfatc1 (109686431): nuclear factor of activated T-cells, cytoplasmic 1 isoform X1 [K04446]
- Jun (109700777): transcription factor AP-1 [K04448]
- Atf2 (109689841): LOW QUALITY PROTEIN: cyclic AMP-dependent transcription factor ATF-2 [K04450]
- Tp53 (109674834): cellular tumor antigen p53 isoform X1 [K04451]
- Akt3 (109686235): RAC-gamma serine/threonine-protein kinase [K04456; EC 2.7.11.1]
- Akt2 (109688536): RAC-beta serine/threonine-protein kinase isoform X1 [K04456; EC 2.7.11.1]
- Akt1 (109691810): RAC-alpha serine/threonine-protein kinase isoform X1 [K04456; EC 2.7.11.1]
- Map3k14 (109691665): mitogen-activated protein kinase kinase kinase 14 isoform X1 [K04466; EC 2.7.11.25]
- Chuk (109681514): inhibitor of nuclear factor kappa-B kinase subunit alpha isoform X1 [K04467; EC 2.7.11.10]
- Nfkb2 (109691303): nuclear factor NF-kappa-B p100 subunit isoform X1 [K04469]
- Crebbp (109681682): CREB-binding protein isoform X1 [K04498; EC 2.3.1.48]
- Ep300 (109690951): histone acetyltransferase p300 [K04498; EC 2.3.1.48]
- Smad2 (109700302): mothers against decapentaplegic homolog 2 [K04500]
- Smad4 (109687032): mothers against decapentaplegic homolog 4 isoform X1 [K04501]
- Fosl1 (109687084): fos-related antigen 1 isoform X1 [K04502]
- Ccnd1 (109696351): G1/S-specific cyclin-D1 [K04503]
- Bcl2l1 (109691766): bcl-2-like protein 1 isoform X1 [K04570]
- Tgfbr1 (109691424): TGF-beta receptor type-1 [K04674; EC 2.7.11.30]
- Cdkn2b (109701109): cyclin-dependent kinase inhibitor 2B [K04685]
- Xiap (109700263): E3 ubiquitin-protein ligase XIAP [K04725; EC 2.3.2.27]
- Nfkbia (109697260): NF-kappa-B inhibitor alpha [K04734]
- Rela (109687142): transcription factor p65 isoform X1 [K04735]
- Il2ra (109690611): LOW QUALITY PROTEIN: interleukin-2 receptor subunit alpha [K05068]
- Il2rb (109698250): interleukin-2 receptor subunit beta isoform X1 [K05069]
- Il2rg (109673990): cytokine receptor common subunit gamma [K05070]
- Il15ra (109690613): interleukin-15 receptor subunit alpha [K05074]
- Tnfrsf13c (109689383): tumor necrosis factor receptor superfamily member 13C isoform X1 [K05151]
- Il6 (109679557): interleukin-6 [K05405]
- Csf2 (109678566): granulocyte-macrophage colony-stimulating factor [K05427]
- Il2 (109691916): interleukin-2 [K05429]
- Il15 (109701381): interleukin-15 [K05433]
- Lta (109690395): lymphotoxin-alpha [K05468]
- Itgal (109683028): integrin alpha-L isoform X1 [K05718]
- Tspo (109693118): translocator protein [K05770]
- Tspo2 (109697677): translocator protein 2 isoform X1 [K05770]
- Lck (109692973): tyrosine-protein kinase Lck [K05856; EC 2.7.10.2]
- Vdac1 (109697584): voltage-dependent anion-selective channel protein 1 [K05862]
- Slc25a5 (109675843): ADP/ATP translocase 2 [K05863]
- Slc25a31 (109681419): ADP/ATP translocase 4 [K05863]
- Slc25a4 (109684937): ADP/ATP translocase 1 [K05863]
- Slc25a6 (109688777): ADP/ATP translocase 3 [K05863]
- Creb1 (109691946): cyclic AMP-responsive element-binding protein 1 isoform X1 [K05870]
- Kat2b (109674903): histone acetyltransferase KAT2B isoform X1 [K06062; EC 2.3.1.48]
- Kat2a (109695784): histone acetyltransferase KAT2A isoform X1 [K06062; EC 2.3.1.48]
- Ppp3r1 (109693705): calcineurin subunit B type 1 [K06268]
- Ppp3r2 (109696247): calcineurin subunit B type 2 [K06268]
- Tln1 (109693369): talin-1 isoform X1 [K06271]
- Tln2 (109695716): talin-2 isoform X1 [K06271]
- Cd3d (109699106): T-cell surface glycoprotein CD3 delta chain isoform X1 [K06450]
- Cd3e (109684407): T-cell surface glycoprotein CD3 epsilon chain [K06451]
- Cd3g (109699105): T-cell surface glycoprotein CD3 gamma chain [K06452]
- Cd4 (109682769): T-cell surface glycoprotein CD4 [K06454]
- Itgb2 (109694990): integrin beta-2 isoform X1 [K06464]
- 109702039: integrin beta-2-like [K06464]
- Icam1 (109693172): intercellular adhesion molecule 1 [K06490]
- Rb1 (109691094): retinoblastoma-associated protein isoform X1 [K06618]
- E2f3 (109697329): transcription factor E2F3 isoform X1 [K06620]
- 109701107: cyclin-dependent kinase inhibitor 2A [K06621]
- Cdkn2c (109700012): cyclin-dependent kinase 4 inhibitor C [K06622]
- Cdkn1a (109696503): cyclin-dependent kinase inhibitor 1 [K06625]
- Ccne1 (109693086): G1/S-specific cyclin-E1 [K06626]
- Ccne2 (109695602): G1/S-specific cyclin-E2 [K06626]
- Ccna1 (109677666): cyclin-A1 [K06627]
- Ccna2 (109681820): cyclin-A2 [K06627]
- Pttg1 (109686959): LOW QUALITY PROTEIN: securin [K06635]
- Bub1b (109693520): LOW QUALITY PROTEIN: mitotic checkpoint serine/threonine-protein kinase BUB1 beta [K06637; EC 2.7.11.1]
- Atr (109699835): LOW QUALITY PROTEIN: serine/threonine-protein kinase ATR [K06640; EC 2.7.11.1]
- Chek2 (109690250): serine/threonine-protein kinase Chk2 isoform X1 [K06641; EC 2.7.11.1]
- Mad1l1 (109675312): mitotic spindle assembly checkpoint protein MAD1 [K06679]
- 109675345: mitotic spindle assembly checkpoint protein MAD1 [K06679]
- Nrp1 (109684715): neuropilin-1 isoform X1 [K06724]
- 109687279: MHC class I antigen [K06751]
- 109687282: MHC class I antigen [K06751]
- 109687284: MHC class I antigen [K06751]
- 109687287: MHC class I antigen [K06751]
- 109690375: MHC class I antigen [K06751]
- 109690377: MHC class I antigen [K06751]
- 109700906: MHC class I antigen [K06751]
- 109674664: MHC class II antigen [K06752]
- 109674665: MHC class II antigen [K06752]
- 109674702: MHC class II antigen [K06752]
- 109674703: MHC class II antigen [K06752]
- 109685982: MHC class II antigen [K06752]
- 109686673: MHC class II antigen [K06752]
- 109686675: MHC class II antigen [K06752]
- 109686676: MHC class II antigen [K06752]
- 109686704: MHC class II antigen [K06752]
- 109686705: MHC class II antigen [K06752]
- 109695178: MHC class II antigen [K06752]
- 109695186: MHC class II antigen [K06752]
- 109695196: MHC class II antigen [K06752]
- Ikbkb (109696400): inhibitor of nuclear factor kappa-B kinase subunit beta isoform X1 [K07209; EC 2.7.11.10]
- Ikbkg (109691919): NF-kappa-B essential modulator isoform X1 [K07210]
- Slc2a1 (109674851): solute carrier family 2, facilitated glucose transporter member 1 [K07299]
- Kras (109687060): GTPase KRas [K07827]
- Nras (109696062): GTPase NRas [K07828]
- Ran (109695688): GTP-binding nuclear protein Ran [K07936]
- Adcy1 (109694874): LOW QUALITY PROTEIN: adenylate cyclase type 1 [K08041; EC 4.6.1.1]
- Adcy2 (109695818): adenylate cyclase type 2 isoform X1 [K08042; EC 4.6.1.1]
- Adcy3 (109685686): LOW QUALITY PROTEIN: adenylate cyclase type 3 [K08043; EC 4.6.1.1]
- Adcy4 (109685852): adenylate cyclase type 4 isoform X1 [K08044; EC 4.6.1.1]
- Adcy5 (109701078): adenylate cyclase type 5 [K08045; EC 4.6.1.1]
- Adcy6 (109686365): LOW QUALITY PROTEIN: adenylate cyclase type 6 [K08046; EC 4.6.1.1]
- Adcy7 (109698373): LOW QUALITY PROTEIN: adenylate cyclase type 7 [K08047; EC 4.6.1.1]
- Adcy8 (109678665): LOW QUALITY PROTEIN: adenylate cyclase type 8 [K08048; EC 4.6.1.1]
- 109681681: adenylate cyclase type 9-like [K08049; EC 4.6.1.1]
- 109681696: adenylate cyclase type 9 [K08049; EC 4.6.1.1]
- Canx (109686737): calnexin [K08054]
- B2m (109692718): beta-2-microglobulin [K08055]
- Calr (109681282): calreticulin [K08057]
- 109684269: calreticulin [K08057]
- Nfyb (109675830): nuclear transcription factor Y subunit beta [K08065]
- 109686440: nuclear transcription factor Y subunit beta [K08065]
- Trrap (109684424): transformation/transcription domain-associated protein [K08874]
- 109676751: cyclic AMP-responsive element-binding protein 5 [K09047]
- Creb3l3 (109687810): LOW QUALITY PROTEIN: cyclic AMP-responsive element-binding protein 3-like protein 3 [K09048]
- Creb3l4 (109688048): cyclic AMP-responsive element-binding protein 3-like protein 4 isoform X1 [K09048]
- Creb3l1 (109692000): cyclic AMP-responsive element-binding protein 3-like protein 1 [K09048]
- Creb3 (109693373): cyclic AMP-responsive element-binding protein 3 [K09048]
- Creb3l2 (109700597): cyclic AMP-responsive element-binding protein 3-like protein 2 [K09048]
- Atf6b (109699672): cyclic AMP-dependent transcription factor ATF-6 beta isoform X1 [K09049]
- Tcf3 (109699485): transcription factor E2-alpha [K09063]
- Egr1 (109681362): early growth response protein 1 [K09203]
- Relb (109692401): transcription factor RelB isoform X1 [K09253]
- 109674839: homeobox protein MSX [K09341]
- Msx2 (109676740): homeobox protein MSX [K09341]
- Msx1 (109695690): homeobox protein MSX [K09341]
- 109693815: transcription factor E2F2 [K09389]
- E2f2 (109693824): transcription factor E2F2 [K09389]
- Spi1 (109696198): transcription factor PU.1 [K09438]
- Ccnd2 (109688460): G1/S-specific cyclin-D2 [K10151]
- 109688461: G1/S-specific cyclin-D2 [K10151]
- Ccnd3 (109682157): G1/S-specific cyclin-D3 isoform X1 [K10152]
- Tert (109698261): telomerase reverse transcriptase isoform X1 [K11126; EC 2.7.7.49]
- Jak1 (109699504): tyrosine-protein kinase JAK1 isoform X1 [K11217; EC 2.7.10.2]
- Jak3 (109698332): LOW QUALITY PROTEIN: tyrosine-protein kinase JAK3 [K11218; EC 2.7.10.2]
- Stat5a (109687323): signal transducer and activator of transcription 5A [K11223]
- Stat5b (109692057): signal transducer and activator of transcription 5B [K11224]
- Kat5 (109687139): histone acetyltransferase KAT5 isoform X1 [K11304; EC 2.3.1.48]
- Dlg1 (109699995): disks large protein 1 [K12076]
- Anapc13 (109690781): anaphase-promoting complex subunit 13 [K12456]
- Egr2 (109700461): LOW QUALITY PROTEIN: E3 SUMO-protein ligase EGR2 [K12496]
- Tgfb1 (109685632): transforming growth factor beta-1 [K13375]
- Tgfb2 (109698650): transforming growth factor beta-2 isoform X1 [K13376]
- Tgfb3 (109686152): transforming growth factor beta-3 [K13377]
- Xpo1 (109687485): exportin-1 [K14290]
- Vdac2 (109693642): LOW QUALITY PROTEIN: voltage-dependent anion-selective channel protein 2 [K15040]
- 109700211: voltage-dependent anion-selective channel protein 2 [K15040]
- Vdac3 (109696398): voltage-dependent anion-selective channel protein 3 isoform X1 [K15041]
- Ranbp3 (109688216): Ran-binding protein 3 [K15304]
- Vac14 (109697820): protein VAC14 homolog isoform X1 [K15305]
- Ranbp1 (109684342): ran-specific GTPase-activating protein isoform X1 [K15306]
- Gps2 (109674617): G protein pathway suppressor 2 [K15307]
- Zfp36 (109681998): tristetraprolin [K15308]
- Crtc1 (109694650): LOW QUALITY PROTEIN: CREB-regulated transcription coactivator 1 [K15309]
- Crtc2 (109688050): CREB-regulated transcription coactivator 2 isoform X1 [K16333]
- Crtc3 (109696762): CREB-regulated transcription coactivator 3 [K16334]
- Nfatc2 (109693688): nuclear factor of activated T-cells, cytoplasmic 2 [K17332]
- Nfatc3 (109691260): nuclear factor of activated T-cells, cytoplasmic 3 isoform X1 [K17333]
- Nfatc4 (109685839): nuclear factor of activated T-cells, cytoplasmic 4 isoform X1 [K17334]
- E2f1 (109690765): LOW QUALITY PROTEIN: transcription factor E2F1 [K17454]
- Ccnb2 (109693840): G2/mitotic-specific cyclin-B2 [K21770]
- Ets2 (109700399): C-ets-2 [K21932]
- Smad3 (109701514): mothers against decapentaplegic homolog 3 isoform X1 [K23605]
- Anapc15 (109693011): anaphase-promoting complex subunit 15 isoform X1 [K25228]
- Anapc16 (109685456): anaphase-promoting complex subunit 16 [K25229]
